One subsystem of Gut microbiome atlas model msp_1252, a genome-scale metabolic model of unclassified RF39 Mollicutes (metagenomic species pangenome msp_1252): 13 reactions.
The model file names no subsystems; reactions are grouped by the subsystem or pathway that their identifiers have in BiGG, VMH, KEGG or MetaCyc, so a group may be only a fragment of its pathway.

- 2 5-Aminolevulinate => 2 H2O + H+ + Porphobilinogen in the cytosol. 5-Aminolevulinate hydro-lyase(adding 5-aminolevulinate and (EC 4.2.1.24), no gene assigned.
- H2O + 4 Porphobilinogen => 4 NH3 + Hydroxymethylbilane in the cytosol. Porphobilinogen ammonia-lyase (polymerizing) (EC 2.5.1.61, 4.3.1.8), no gene assigned.
- Hydroxymethylbilane <=> H2O + UroporphyrinogenIII in the cytosol. Hydroxymethylbilane hydro-lyase(cyclizing) (EC 4.2.1.75), no gene assigned.
- O2 + 4 H+ + 4 Fe2+ => 2 H2O + 4 fe3 in the cytosol. Fe(II):oxygen oxidoreductase (EC 1.16.3.1), no gene assigned.
- Protoporphyrin + Fe2+ => Heme + 2 H+ in the cytosol. Protoporphyrin ferro-lyase (EC 4.99.1.1), no gene assigned.
- 5-Aminolevulinate <=> L-Glutamate1-semialdehyde in the cytosol. (S)-4-Amino-5-oxopentanoate 4,5-aminomutase (EC 5.4.3.8), no gene assigned.
- NADPH + H+ + L-Glutamyl-tRNA-Glu <=> NADP + L-Glutamate1-semialdehyde + tRNA-Glu in the cytosol. L-glutamate-semialdehyde: NADP+ (EC 1.2.1.70), no gene assigned.
- ATP + L-Glutamate + H+ + tRNA-Glu => PPi + AMP + L-Glutamyl-tRNA-Glu in the cytosol. L-Glutamate:tRNA(Glu) ligase (AMP-forming) (EC 6.1.1.17, 6.1.1.24), no gene assigned.
- H2O + alpha-Ribazole 5'-phosphate => Phosphate + H+ + alpha-Ribazole in the cytosol. alpha-ribazole 5-phosphate phosphatase (EC 3.1.3.73), no gene assigned.
- 2 S-Adenosyl-L-methionine + CoproporphyrinogenIII <=> 2 CO2 + 2 L-Methionine + ProtoporphyrinogenIX + 2 5'-Deoxyadenosine in the cytosol. coproporphyrinogen-III:S-adenosyl-L-methionine (EC 1.3.99.22), no gene assigned.
- ATP + Cbl <=> Calomide + Triphosphate in the cytosol. cob(I)alamin adenosyltransferase (EC 2.5.1.17), no gene assigned.
- Triphosphate + Adenosyl cobyrinate diamide => ATP + Cob(I)yrinate diamide in the cytosol. ATP:cob(I)yrinic acid-a,c-diamide Cobeta-adenosyltransferase (EC 2.5.1.17), no gene assigned.
- Triphosphate + Adenosyl cobinamide => ATP + Cobinamide in the cytosol. ATP:cobinamide Cobeta-adenosyltransferase (EC 2.5.1.17), no gene assigned.

Subsystem: Porphyrin and chlorophyll metabolism